CDP-diacylglycerol biosynthesis in Callorhinus ursinus

Class: Phospholipid metabolism. Proteins placed by automatic annotation (unreviewed entries).

Sub-pathway: CDP-diacylglycerol from sn-glycerol 3-phosphate
Step 1 of 3: glycerol-3-phosphate 1-O-acyltransferase (EC 2.3.1.15). Genes: GPAM (A0A3Q7R848)
  sn-glycerol 3-phosphate + an acyl-CoA = a 1-acyl-sn-glycero-3-phosphate + CoA [RHEA:15325]
  sn-glycerol 3-phosphate + hexadecanoyl-CoA = 1-hexadecanoyl-sn-glycero-3-phosphate + CoA [RHEA:35723]
  sn-glycerol 3-phosphate + (9Z)-octadecenoyl-CoA = 1-(9Z-octadecenoyl)-sn-glycero-3-phosphate + CoA [RHEA:37199]
  (9Z,12Z)-octadecadienoyl-CoA + sn-glycerol 3-phosphate = 1-(9Z,12Z)-octadecadienoyl-sn-glycero-3-phosphate + CoA [RHEA:37203]
  dodecanoyl-CoA + sn-glycerol 3-phosphate = 1-dodecanoyl-sn-glycerol 3-phosphate + CoA [RHEA:35727]
  sn-glycerol 3-phosphate + octadecanoyl-CoA = 1-octadecanoyl-sn-glycero-3-phosphate + CoA [RHEA:37195]
  1-acyl-sn-glycero-3-phospho-(1'-sn-glycerol) + an acyl-CoA = a 1,2-diacyl-sn-glycero-3-phospho-(1'-sn-glycerol) + CoA [RHEA:33203]
Step 3 of 3: phosphatidate cytidylyltransferase (EC 2.7.7.41). Genes: TAMM41 (A0A3Q7Q435)
  a 1,2-diacyl-sn-glycero-3-phosphate + CTP + H(+) = a CDP-1,2-diacyl-sn-glycerol + diphosphate [RHEA:16229]
Step 3 of 3: phosphatidate cytidylyltransferase (EC 2.7.7.41). Genes: CDS1 (A0A3Q7QCE0)
  a 1,2-diacyl-sn-glycero-3-phosphate + CTP + H(+) = a CDP-1,2-diacyl-sn-glycerol + diphosphate [RHEA:16229]
  1,2-di-(5Z,8Z,11Z,14Z)-eicosatetraenoyl-sn-glycero-3-phosphate + CTP + H(+) = 1,2-di-(5Z,8Z,11Z,14Z-eicosatetraenoyl)-sn-glycero-3-cytidine-5'-diphosphate + diphosphate [RHEA:45656]
  1-octadecanoyl-2-(5Z,8Z,11Z,14Z-eicosatetraenoyl)-sn-glycero-3-phosphate + CTP + H(+) = 1-octadecanoyl-2-(5Z,8Z,11Z,14Z-eicosatetraenoyl)-sn-glycero-3-cytidine-5'-diphosphate + diphosphate [RHEA:45648]
  1,2-di-(9Z,12Z-octadecadienoyl)-sn-glycero-3-phosphate + CTP + H(+) = 1,2-di-(9Z,12Z-octadecadienoyl)-sn-glycero-3-cytidine-5'-diphosphate + diphosphate [RHEA:45672]
  1-octadecanoyl-2-(9Z,12Z-octadecadienoyl)-sn-glycero-3-phosphate + CTP + H(+) = 1-octadecanoyl-2-(9Z,12Z-octadecadienoyl)-sn-glycero-3-cytidine-5'-diphosphate + diphosphate [RHEA:45660]
  1-octadecanoyl-2-(4Z,7Z,10Z,13Z,16Z,19Z-docosahexaenoyl)-sn-glycero-3-phosphate + CTP + H(+) = 1-octadecanoyl-2-(4Z,7Z,10Z,13Z,16Z,19Z-docosahexaenoyl)-sn-glycero-3-cytidine-5'-diphosphate + diphosphate [RHEA:45668]
  1,2-di-(9Z-octadecenoyl)-sn-glycero-3-phosphate + CTP + H(+) = 1,2-di-(9Z-octadecenoyl)-sn-glycero-3-cytidine-5'-diphosphate + diphosphate [RHEA:45676]
  1-hexadecanoyl-2-(5Z,8Z,11Z,14Z-eicosatetraenoyl)-sn-glycero-3-phosphate + CTP + H(+) = 1-hexadecanoyl-2-(5Z,8Z,11Z,14Z-eicosatetraenoyl)-sn-glycero-3-cytidine-5'-diphosphate + diphosphate [RHEA:45652]
  1-octadecanoyl-2-(9Z-octadecenoyl)-sn-glycero-3-phosphate + CTP + H(+) = 1-octadecanoyl-2-(9Z-octadecenoyl)-sn-glycero-3-cytidine-5'-diphosphate + diphosphate [RHEA:45664]
Step 3 of 3: phosphatidate cytidylyltransferase (EC 2.7.7.41). Genes: CDS2 (A0A3Q7PEL2)
  a 1,2-diacyl-sn-glycero-3-phosphate + CTP + H(+) = a CDP-1,2-diacyl-sn-glycerol + diphosphate [RHEA:16229]
  1-octadecanoyl-2-(4Z,7Z,10Z,13Z,16Z,19Z-docosahexaenoyl)-sn-glycero-3-phosphate + CTP + H(+) = 1-octadecanoyl-2-(4Z,7Z,10Z,13Z,16Z,19Z-docosahexaenoyl)-sn-glycero-3-cytidine-5'-diphosphate + diphosphate [RHEA:45668]
  1,2-di-(9Z-octadecenoyl)-sn-glycero-3-phosphate + CTP + H(+) = 1,2-di-(9Z-octadecenoyl)-sn-glycero-3-cytidine-5'-diphosphate + diphosphate [RHEA:45676]
  1-hexadecanoyl-2-(5Z,8Z,11Z,14Z-eicosatetraenoyl)-sn-glycero-3-phosphate + CTP + H(+) = 1-hexadecanoyl-2-(5Z,8Z,11Z,14Z-eicosatetraenoyl)-sn-glycero-3-cytidine-5'-diphosphate + diphosphate [RHEA:45652]
  1-octadecanoyl-2-(5Z,8Z,11Z,14Z-eicosatetraenoyl)-sn-glycero-3-phosphate + CTP + H(+) = 1-octadecanoyl-2-(5Z,8Z,11Z,14Z-eicosatetraenoyl)-sn-glycero-3-cytidine-5'-diphosphate + diphosphate [RHEA:45648]
  1,2-di-(9Z,12Z-octadecadienoyl)-sn-glycero-3-phosphate + CTP + H(+) = 1,2-di-(9Z,12Z-octadecadienoyl)-sn-glycero-3-cytidine-5'-diphosphate + diphosphate [RHEA:45672]
  1-octadecanoyl-2-(9Z,12Z-octadecadienoyl)-sn-glycero-3-phosphate + CTP + H(+) = 1-octadecanoyl-2-(9Z,12Z-octadecadienoyl)-sn-glycero-3-cytidine-5'-diphosphate + diphosphate [RHEA:45660]
  1,2-di-(5Z,8Z,11Z,14Z)-eicosatetraenoyl-sn-glycero-3-phosphate + CTP + H(+) = 1,2-di-(5Z,8Z,11Z,14Z-eicosatetraenoyl)-sn-glycero-3-cytidine-5'-diphosphate + diphosphate [RHEA:45656]
  1-octadecanoyl-2-(9Z-octadecenoyl)-sn-glycero-3-phosphate + CTP + H(+) = 1-octadecanoyl-2-(9Z-octadecenoyl)-sn-glycero-3-cytidine-5'-diphosphate + diphosphate [RHEA:45664]

Not placed at a step:
Other members. Genes: TAMM41 (A0A3Q7QFR6)
